# External stimuli response > pathogen > defense mechanisms > WRKY33-dependent plant immunity > transcription factor (WRKY33)

Organism: Petunia axillaris
Source: MapMan bin assignment (PLAZA 5.0)

Genes assigned to this bin (2):
- Peaxi162Scf00055g01910
- Peaxi162Scf00744g00220

Identifier: 26.9.3.3.1
Parent bin: External stimuli response > pathogen > defense mechanisms > WRKY33-dependent plant immunity
